Organism: Streptomyces montanus. Proteins placed by automatic annotation (unreviewed entries).

Sub-pathway: 3,4-dihydroxybenzoate from 3-dehydroquinate
Step 2 of 2: 3-dehydroshikimate dehydratase (EC 4.2.1.118). Genes: FE633_18795 (A0A5R9FL83)
  3-dehydroshikimate = 3,4-dihydroxybenzoate + H2O [RHEA:24848]

Pathway: 3,4-dihydroxybenzoate biosynthesis (aromatic compound metabolism) in Streptomyces montanus.
